One subsystem of KBase model GCF_000941075.1, a genome-scale metabolic model of Mesomycoplasma dispar: 4 reactions and 2 genes.
The model file names no subsystems; reactions are grouped by the subsystem or pathway that their identifiers have in BiGG, VMH, KEGG or MetaCyc, so a group may be only a fragment of its pathway.

reaction | equation | compartment | EC | gene rule | PMID
ATP:propanoate phosphotransferase | ATP + Propionate <-> ADP + Propionyl phosphate | cytosol | 2.7.2.1, 2.7.2.15 | MDIS_RS02100 | -
propanoyl-CoA:phosphate propanoyltransferase | Phosphate + Propionyl-CoA <-> CoA + Propionyl phosphate | cytosol | 2.3.1.-, 2.3.1.222, 2.3.1.8 | MDIS_RS02105 | -
1-aminocyclopropane-1-carboxylate aminohydrolase (isomerizing) | NH3 + 2-Oxobutyrate -> H2O + 1-Aminocyclopropane-1-carboxylate | cytosol | 3.5.99.7, 4.1.99.4- | - | -
propanoyl-CoA:formate C-propanoyltransferase | CoA + 2-Oxobutyrate -> Formate + Propionyl-CoA | cytosol | 2.3.1.-, 2.3.1.54 | - | -

Subsystem: Propanoate metabolism